Flavobacterium_frigidarium_S25_bc21_testmultiplegenomes (TheMEMOLab/SalmonMicrobialGenomeAtlas_SMGA): Cholesterol metabolism
Organism: Flavobacterium frigidarium
5 reactions and 3 genes.

reaction | equation | compartment | EC | gene rule | PMID
DMATT: Dimethylallyltranstransferase | Dimethylallyl diphosphate + Isopentenyl diphosphate -> Geranyl diphosphate + Diphosphate | cytosol | 2.5.1.1 | - | -
GRTT: Geranyltranstransferase | Geranyl diphosphate + Isopentenyl diphosphate -> Farnesyl diphosphate + Diphosphate | cytosol | 2.5.1.10 | - | -
FRTT: Farnesyltranstransferase | Farnesyl diphosphate + Isopentenyl diphosphate -> 2-trans,6-trans,10-trans-geranylgeranyl diphosphate(3-) + Diphosphate | cytosol | 2.5.1.29 | Flavobacterium_frigidarium_S25_bc21__testmultiplegenomes.RAST.CDS.1497 | -
FT: Farnesyltranstransferase (Trans, Trans, Cis-Geranylgeranyl Diphosphate-Generating) | Farnesyl diphosphate + Isopentenyl diphosphate -> Diphosphate + trans,trans,cis-Geranylgeranyl diphosphate | cytosol | 2.5.1.- | Flavobacterium_frigidarium_S25_bc21__testmultiplegenomes.RAST.CDS.2182 | -
r0488: (R)-Mevalonate:NADP+ Oxidoreductase (Coa Acylating) | CoA + (R)-mevalonate + 2 NADP+ <-> 2 H+ + Hydroxymethylglutaryl-CoA + 2 NADPH | cytosol | - | Flavobacterium_frigidarium_S25_bc21__testmultiplegenomes.RAST.CDS.1285 | -